RNA biosynthesis > DNA-dependent RNA polymerase (Pol) complexes > Pol V catalytic components
Triticum turgidum, MapMan bin assignment (PLAZA 5.0)

Identifier: 15.1.5
Parent bin: RNA biosynthesis > DNA-dependent RNA polymerase (Pol) complexes
Child terms with annotated genes: RNA biosynthesis > DNA-dependent RNA polymerase (Pol) complexes > Pol V catalytic components > subunit 1 (4); RNA biosynthesis > DNA-dependent RNA polymerase (Pol) complexes > Pol V catalytic components > subunit 2 (4)

RNA biosynthesis > DNA-dependent RNA polymerase (Pol) complexes > Pol V catalytic components > subunit 1 (4):
TRITD3Av1G278490, TRITD5Bv1G209150, TRITD6Av1G041110, TRITD6Bv1G053210

RNA biosynthesis > DNA-dependent RNA polymerase (Pol) complexes > Pol V catalytic components > subunit 2 (4):
TRITD7Bv1G127530, TRITD2Av1G278480, TRITD2Bv1G243300, TRITD7Av1G169530
